Pathway: Protein export - Luminiphilus sp. nBUS_16
KEGG pathway lun03060
Organism: Luminiphilus sp. nBUS_16 (Prokaryotes > Bacteria > other Gammaproteobacteria > Cellvibrionales)
Projected from a reference pathway through KEGG orthologs, so not all of it need apply to this organism.
Only part of this genome's gene assignments is listed here.
Class: Genetic Information Processing > Folding, sorting and degradation

## Genes
- ffs (ACMAY6_08755): signal recognition particle 4.5S RNA [K01983]
- secG (ACMAY6_12655): preprotein translocase subunit SecG [K03075]
